Glycoside Hydrolase family GH5_30

CAZy family.
Activities in Family: : [retaining] arabinoxylan-specific endo-β-1,4-xylanase (EC 3.2.1.-); [retaining] β-1,3-glucanase (EC 3.2.1.-); β-1,3-mannanase (EC 3.2.1.-); β-rutinosidase /α-L-rhamnose-(1,6)-β-D-glucosidase (EC 3.2.1.-); Endo-β-1,4-glucanase (xanthanase) (EC 3.2.1.-); Glucomannan-specific endo-β-1,4-glucanase (EC 3.2.1.-); Mannan exo-β-1,4-mannosidase (EC 3.2.1.-); Steryl β-glucosidase (EC 3.2.1.104); Endoglycosylceramidase (EC 3.2.1.123); Chitosanase (EC 3.2.1.132); β-D-galactofuranosidase (EC 3.2.1.146); β-primeverosidase (EC 3.2.1.149); Oligoxyloglucan reducing-end-specific cellobiohydrolase (EC 3.2.1.150); Xyloglucan-specific endo-β-1,4-glucanase / endo-xyloglucanase (EC 3.2.1.151); Endo-β-1,6-galactanase (EC 3.2.1.164); Hesperidin 6-O-α-L-rhamnosyl-β-glucosidase (EC 3.2.1.168); β-glucosidase (EC 3.2.1.21); β-galactosidase (EC 3.2.1.23); β-mannosidase (EC 3.2.1.25); Xylan β-1,4-xylosidase (EC 3.2.1.37); Endo-β-1,3-glucanase / laminarinase (EC 3.2.1.39); Endo-β-1,4-glucanase (EC 3.2.1.4); β-glucosylceramidase (EC 3.2.1.45); β-galactosylceramidase (EC 3.2.1.46); β-N-acetylhexosaminidase (EC 3.2.1.52); α-L-arabinofuranosidase (EC 3.2.1.55); Exo-β-1,3-glucanase (EC 3.2.1.58); Endo-β-1,3(4)-glucanase / lichenase-laminarinase (EC 3.2.1.6); Lichenase / endo-β-1,3-1,4-glucanase (EC 3.2.1.73); Exo-β-1,4-glucanase / cellodextrinase (EC 3.2.1.74); Endo-β-1,6-glucanase (EC 3.2.1.75); Endo-β-1,4-mannanase (EC 3.2.1.78); Endo-β-1,4-xylanase (EC 3.2.1.8); Cellobiohydrolase (EC 3.2.1.91);
Activities in Sub Family: No known activity in this subfamily.
Mechanism: Retaining e
Clan: GH-A
3D Structure Status: ( β / α ) 8 barrel
Catalytic Nucleophile/Base: Glu (experimental)
Catalytic Proton Donor: Glu (experimental)
Note: Once known as cellulase family A; many members have been assigned to subfamilies as described by Aspeborg et al. (2012) BMC Evol Biol. 12(1):186 (PMID: 22992189).